L-arginine degradation via ADI pathway in Streptococcus australis ATCC 700641

Class: Amino-acid degradation. Proteins placed by automatic annotation (unreviewed entries).

Sub-pathway: carbamoyl phosphate from L-arginine
Step 1 of 2: arginine deiminase (EC 3.5.3.6). Genes: arcA (HMPREF9421_1772, E7SCD4)
  L-arginine + H2O = L-citrulline + NH4(+) [RHEA:19597]
